Organism: Oryza sativa ssp. indica
Source: MapMan bin assignment (PLAZA 5.0)

Genes assigned to this bin (41):
OsR498G0101071600.01, OsR498G0101781600.01, OsR498G0102054000.01, OsR498G0204516700.01, OsR498G0205024900.01, OsR498G0305358500.01, OsR498G0305505200.01, OsR498G0306412800.01, OsR498G0306415400.01, OsR498G0306415800.01, OsR498G0306418600.01, OsR498G0306597000.01, OsR498G0307341100.01, OsR498G0307399200.01, OsR498G0408361700.01, OsR498G0409109900.01, OsR498G0511311900.01, OsR498G0612326600.01, OsR498G0612327800.01, OsR498G0612331200.01, OsR498G0612760200.01, OsR498G0613278300.01, OsR498G0713376000.01, OsR498G0714374800.01, OsR498G0714429900.01,
OsR498G0816319500.01, OsR498G0816584200.01, OsR498G0816619800.01, OsR498G0917650500.01, OsR498G1018334700.01, OsR498G1018502800.01, OsR498G1018504700.01, OsR498G1018505600.01, OsR498G1019066900.01, OsR498G1119359600.01, OsR498G1119360200.01, OsR498G1119360400.01, OsR498G1220865400.01, OsR498G1220866400.01, OsR498G1220867600.01, OsR498G1221852700.01

MapMan bin: Solute transport > carrier-mediated transport > MOP superfamily > MATE family > metabolite transporter (DTX)
Identifier: 24.2.4.1.1
Parent bin: Solute transport > carrier-mediated transport > MOP superfamily > MATE family
